# Tryptophan metabolism - Chryseobacterium camelliae
KEGG pathway ccab00380
Organism: Chryseobacterium camelliae (Prokaryotes > Bacteria > Bacteroidota > Chryseobacterium)
Derived from the reference map by orthology, which does not show that the pathway is active here.
Class: Metabolism > Amino acid metabolism

Reactions:
* 3-Hydroxyanthranilate => Cinnavalininate. 2 3-Hydroxyanthranilate + 4 Oxygen <=> Cinnavalininate + 2 Superoxide + 2 Hydrogen peroxide + 2 H+ (R02670, EC 1.11.1.21, 1.11.1.6). Catalysed by catalase: PFY12_08240; catalase-peroxidase: katG (PFY12_06065).
* 2-Oxoadipate => Glutaryl-CoA. 2-Oxoadipate + CoA + NAD+ <=> Glutaryl-CoA + CO2 + NADH + H+ (R01933, EC 1.2.1.-). Catalysed by dihydrolipoyl dehydrogenase: lpdA (PFY12_02825), lpdA (PFY12_03855); 2-oxoglutarate dehydrogenase E2 component (dihydrolipoamide succinyltransferase): odhB (PFY12_01010), PFY12_01065.
* Glutaryl-CoA => Crotonoyl-CoA. Glutaryl-CoA + Electron-transferring flavoprotein <=> Crotonoyl-CoA + Reduced electron-transferring flavoprotein + CO2 (R02488, EC 1.3.8.6). Catalysed by glutaryl-CoA dehydrogenase: PFY12_01265, PFY12_08500.
* Acetoacetyl-CoA => Acetyl-CoA. 2 Acetyl-CoA <=> CoA + Acetoacetyl-CoA (R00238, EC 2.3.1.9). Catalysed by acetyl-CoA C-acetyltransferase: PFY12_02650, PFY12_10480.
